MapMan bin: Protein biosynthesis > mRNA quality control > Exon Junction complex (EJC) > core components
Species: Secale cereale
Database: MapMan bin assignment (PLAZA 5.0)
Identifier: 17.3.1.1
Parent bin: Protein biosynthesis > mRNA quality control > Exon Junction complex (EJC)
Child terms with annotated genes: Protein biosynthesis > mRNA quality control > Exon Junction complex (EJC) > core components > helicase component eIF4A3 (4); Protein biosynthesis > mRNA quality control > Exon Junction complex (EJC) > core components > component Magoh (1); Protein biosynthesis > mRNA quality control > Exon Junction complex (EJC) > core components > component Y14 (4); Protein biosynthesis > mRNA quality control > Exon Junction complex (EJC) > core components > component CASC3 (5)

Protein biosynthesis > mRNA quality control > Exon Junction complex (EJC) > core components > helicase component eIF4A3 (4):
- GWHGASIY011861
- GWHGASIY017600
- GWHGASIY020213
- GWHGASIY022472

Protein biosynthesis > mRNA quality control > Exon Junction complex (EJC) > core components > component Magoh (1):
GWHGASIY039580

Protein biosynthesis > mRNA quality control > Exon Junction complex (EJC) > core components > component Y14 (4):
GWHGASIY029354, GWHGASIY029306, GWHGASIY001030, GWHGASIY000898

Protein biosynthesis > mRNA quality control > Exon Junction complex (EJC) > core components > component CASC3 (5):
GWHGASIY015095, GWHGASIY015955, GWHGASIY015962, GWHGASIY004592, GWHGASIY004684
